# Coenzyme metabolism > iron-sulfur cluster assembly machinery > cytosolic CIA system > transfer phase > assembly factor (MMS19)

Organism: Punica granatum
Source: MapMan bin assignment (PLAZA 5.0)

Genes assigned to this bin (1):
- PGR102G3176

Identifier: 7.11.3.2.3
Parent bin: Coenzyme metabolism > iron-sulfur cluster assembly machinery > cytosolic CIA system > transfer phase
